Assembly of active LPL and LIPC lipase complexes

Organism: Danio rerio
Source: Reactome R-DRE-8963889; GO: plasma lipoprotein particle remodeling (GO:0034369)

Inferred computationally, by protein orthology, from the curated human pathway; names of forms and residue numbers follow that pathway's proteins.

Evidence (PubMed): 21666694, 24909692, 21844202, 30288870, 7592670, 17088546

Parent pathway: Plasma lipoprotein remodeling

Steps, following the curated links (steps without a link are placed after those that make their inputs):

(1) LIPC dimer binds heparin
Equation: Heparins + LIPC dimer => LIPC dimer:heparin
Location: extracellular region
Where:
  LIPC dimer = complex of 2 LIPC (lipca)
  LIPC dimer:heparin = complex of Heparins, LIPC dimer
Evidence (PubMed): 30288870
Next: step 2

(2) LIPC dimer hydrolyses TAG to DAG and FA
Equation: H2O + TAGs => DAGs + FAs
Location: extracellular region
Catalysed by: LIPC dimer:heparin, triacylglycerol lipase activity (EC 3.1.1.3)
Where:
  TAGs = triglyceride
  DAGs = diglyceride
  FAs = fatty acid
Evidence (PubMed): 15284087, 1301939, 8485124

(3) HSPG binds LPL dimer
Equation: HSPG [plasma membrane] + LPL dimer [extracellular region] => HSPG:LPL dimer [plasma membrane]
Where:
  HSPG = heparan sulfate proteoglycan
  LPL dimer = complex of 2 LPL (lpla)
  HSPG:LPL dimer = complex of HSPG, LPL dimer
Evidence (PubMed): 9136889, 7592670

Genes (2): lipca, lpla